Organism: Chlamydomonas reinhardtii
Source: MapMan bin assignment (PLAZA 5.0)

Genes assigned to this bin (2):
- CHLRE_06g258200v5 (uncharacterized protein)
- CHLRE_07g334650v5 (uncharacterized protein)

MapMan bin: DNA damage response > homologous recombination repair (HR) > BRCA1-BARD1 DNA-damage response heterodimer > component BRCA1/BARD1
Identifier: 14.3.1.1
Parent bin: DNA damage response > homologous recombination repair (HR) > BRCA1-BARD1 DNA-damage response heterodimer
